Organism: Brassica oleracea
Source: PlantRegMap

Genes with the motif in their promoter (382):
LOC106337304, LOC106316642, LOC106301826, LOC106296741, LOC106298393, LOC106305547, LOC106323326, LOC106310281, LOC106313506, LOC106318768, LOC106299064, LOC106337049, LOC106332985, LOC106310122, LOC106330045, TRNAL-CAG, LOC106340124, LOC106344782, LOC106305150, LOC106331024, LOC106292629, LOC106324135, LOC106336252, LOC106342865, LOC106322836,
LOC106295626, LOC106310235, LOC106311026, LOC106336097, LOC106337387, LOC106317443, LOC106293499, LOC106329153, LOC106312605, LOC106304979, LOC106328268, LOC106315712, LOC106301858, LOC106300431, LOC106320949, LOC106325959, LOC106313749, LOC106309952, LOC106344086, LOC106344641, LOC106306420, LOC106315157, LOC106326262, LOC106316593, LOC106334306,
LOC106332265, LOC106318260, LOC106303232, LOC106302153, LOC106334911, LOC106334955, LOC106317587, LOC106337131, LOC106324002, LOC106337151, LOC106318258, LOC106340143, LOC106298835, LOC106338528, LOC106342222, LOC106328100, LOC106313153, LOC106323123, LOC106326591, LOC106295764, LOC106315889, LOC106339006, LOC106320640, LOC106312383, LOC106302113,
LOC106342012, LOC106309529, LOC106338738, LOC106325170, LOC106340605, LOC106320585, LOC106306043, LOC106310131, LOC106328630, LOC106304154, LOC106319909, LOC106293748, LOC106342984, LOC106338375, LOC106312134, LOC106335956, LOC106293607, LOC106305691, LOC106340246, LOC106336266, LOC106337960, LOC106301984, LOC106293248, LOC106315701, LOC106322870,
LOC106318056, LOC106306147, LOC106321171, LOC106311511, LOC106298085, LOC106310634, LOC106312285, rps4, LOC106319377, LOC106318719, LOC106312833, LOC106307130, LOC106297665, LOC106319044, LOC106332193, LOC106328967, LOC106310368, LOC106315292, LOC106300913, LOC106331291, LOC106304172, LOC106297022, LOC106305249, LOC106311003, LOC106344211,
LOC106309302, LOC106302160, LOC106343298, LOC106343479, LOC106303390, LOC106307334, LOC106300407, LOC106326247, LOC106340019, LOC106294022, LOC106294604, LOC106298524, LOC106309860, LOC106308430, LOC106335350, LOC106312816, LOC106323195, LOC106292381, LOC106295809, LOC106336199, LOC106319267, LOC106295474, LOC106299060, LOC106327530, LOC106304720,
LOC106332692, LOC106293712, LOC106338978, LOC106299542, LOC106326641, LOC106330388, LOC106323744, LOC106299399, LOC106315893, LOC106297510, LOC106295419, LOC106326735, LOC106340379, LOC106305153, LOC106296718, LOC106304164, LOC106340357, LOC106314755, LOC106318495, LOC106307309, LOC106315935, LOC106313747, LOC106305549, LOC106335724, LOC106304097,
LOC106301021, LOC106302479, LOC106339376, LOC106301076, LOC106293494, LOC106315618, LOC106312100, LOC106322790, LOC106311114, LOC106309372, TRNAC-GCA, LOC106323376, LOC106304074, LOC106321076, LOC106329548, LOC106311015, LOC106339033, LOC106302764, LOC106322487, LOC106317158, LOC106312645, LOC106294643, LOC106326311, LOC106305408, LOC106334396,
LOC106323797, LOC106329307, LOC106303597, LOC106342038, LOC106336248, LOC106315657, LOC106327671, LOC106296285, LOC106299851, LOC106309274, LOC106305603, TRNAS-UGA, LOC106318610, LOC106342306, LOC106300179, LOC106292853, LOC106312327, LOC106306787, LOC106324643, LOC106330157, LOC106294032, LOC106332824, LOC106332154, LOC106320889, LOC106301470,
LOC106322604, LOC106314510, LOC106323645, LOC106335762, LOC106312277, LOC106340991, LOC106304729, LOC106339784, LOC106319588, LOC106321475, LOC106310708, LOC106301886, LOC106303284, LOC106300264, LOC106339496, LOC106316706, LOC106333077, LOC106313417, LOC106317663, LOC106307278, LOC106325125, LOC106344546, LOC106292636, LOC106312923, LOC106293231,
LOC106340410, LOC106330982, LOC106294531, LOC106332721, LOC106302131, LOC106296425, LOC106310093, LOC106327690, LOC106322521, LOC106305167, LOC106342050, LOC106300221, LOC106314246, LOC106294240, LOC106327093, LOC106301433, LOC106312041, LOC106329974, LOC106343506, LOC106305481, LOC106306272, LOC106322894, LOC106305701, LOC106325310, LOC106321424,
LOC106296165, LOC106327446, LOC106306196, LOC106327230, LOC106335602, LOC106341153, LOC106294102, LOC106299942, LOC106300308, LOC106327445, LOC106331395, LOC106316843, LOC106292685, LOC106317611, LOC106343620, LOC106320653, LOC106308127, LOC106334170, LOC106308142, LOC106305727, LOC106328847, LOC106341375, LOC106337107, LOC106311690, LOC106296141,
LOC106341931, LOC106331092, LOC106342339, LOC106301711, LOC106311456, LOC106332554, LOC106301207, LOC106339973, LOC106318990, LOC106343467, LOC106292259, LOC106319842, LOC106334397, LOC106316488, LOC106342437, LOC106333377, LOC106339934, LOC106311632, LOC106340674, LOC106319489, LOC106295517, LOC106313832, LOC106310315, LOC106319324, LOC106301899,
LOC106319013, LOC106315766, LOC106338793, TRNAV-CAC, LOC106295866, LOC106296309, LOC106317565, LOC106308878, LOC106341657, LOC106336608, LOC106307743, LOC106306881, LOC106294043, LOC106300051, LOC106300880, LOC106321973, LOC106310072, LOC106344361, LOC106340844, LOC106311444, LOC106310635, LOC106341067, LOC106311931, LOC106293005, LOC106331718,
LOC106309674, LOC106308283, LOC106332308, LOC106309751, LOC106340834, LOC106295754, LOC106306296, LOC106303430, LOC106335685, LOC106324570, LOC106313318, LOC106342726, LOC106296012, LOC106315686, LOC106329706, LOC106300564, LOC106333713, LOC106342064, LOC106327010, LOC106343577, LOC106308959, LOC106336794, LOC106340315, LOC106330177, LOC106336997,
LOC106305482, LOC106320821, LOC106312028, LOC106331518, LOC106326430, LOC106302011, LOC106332999

Regulon: LOC106319453 targets
